Malonyl-CoA biosynthesis in Hydrogenophaga pseudoflava

Class: Lipid metabolism. Proteins placed by automatic annotation (unreviewed entries).

Sub-pathway: malonyl-CoA from acetyl-CoA
Step 1 of 1: biotin carboxylase (EC 6.3.4.14). Genes: accC (HPF_04165, A0A4P6WX19)
  N(6)-biotinyl-L-lysyl-[protein] + hydrogencarbonate + ATP = N(6)-carboxybiotinyl-L-lysyl-[protein] + ADP + phosphate + H(+) [RHEA:13501]
Step 1 of 1: acetyl-CoA carboxytransferase (EC 2.1.3.15). Genes: accA7 (HPF_16045, A0A4P6X669), accD2 (HPF_18615, A0A4V1ABZ8)
  N(6)-carboxybiotinyl-L-lysyl-[protein] + acetyl-CoA = N(6)-biotinyl-L-lysyl-[protein] + malonyl-CoA [RHEA:54728]

Not placed at a step:
Member: propionyl-CoA carboxylase (EC 6.4.1.3). Genes: accA6 (HPF_14730, A0A4V1ABS2)
  propanoyl-CoA + hydrogencarbonate + ATP = (S)-methylmalonyl-CoA + ADP + phosphate + H(+) [RHEA:23720]
